L-isoleucine biosynthesis in Streptococcus bovimastitidis

Class: Amino-acid biosynthesis. Proteins placed by automatic annotation (unreviewed entries).

Sub-pathway: L-isoleucine from 2-oxobutanoate
Step 4 of 4: branched-chain-amino-acid transaminase (EC 2.6.1.42). Genes: A9Q68_02110 (A0A1L8MNN3)
  L-leucine + 2-oxoglutarate = 4-methyl-2-oxopentanoate + L-glutamate [RHEA:18321]
  L-isoleucine + 2-oxoglutarate = (S)-3-methyl-2-oxopentanoate + L-glutamate [RHEA:24801]
  L-valine + 2-oxoglutarate = 3-methyl-2-oxobutanoate + L-glutamate [RHEA:24813]
